Pathway: Phosphonate and phosphinate metabolism - Brevibacillus laterosporus
KEGG pathway blr00440
Organism: Brevibacillus laterosporus (Prokaryotes > Bacteria > Bacilli > Brevibacillus)
The steps and any description are KEGG's general ones. This genome's genes are matched to them by orthology.
Class: Metabolism > Metabolism of other amino acids

Natural products containing carbon-phosphorous bonds, so-called C-P compounds, are derivatives of phosphonate and phosphinate with substitution of alkyl group for hydrogen of phosphorus-hydrogen bonds. C-P compounds have been found in many organisms, but only protists and bacteria, mostly Actinobacteria, have biosynthetic capacity. A common reaction in the biosynthetic pathway is C-P bond forming reaction from phosphoenolpyruvate (PEP) to phosphonopyruvate (PnPy) catalyzed by PEP phosphomutase. 2-Aminoethylphosphonate (AEP) is the most abundant C-P compound in the natural world. AEP derivatives include phosphonoprotein, phosphonoglycan, and phosphonolipid. Other known C-P compounds are bioactive substances used in medicine (antibiotics) and agriculture (herbicide) such as fosfomycin, FR-33289, rhizocticin, and bialaphos.

## Reactions
  Phosphoenolpyruvate <=> 3-Phosphonopyruvate (R00661, EC 5.4.2.9). Catalysed by phosphoenolpyruvate phosphomutase: BRLA_c034010.
  3-Phosphonopyruvate => Phosphonoacetaldehyde. 3-Phosphonopyruvate <=> Phosphonoacetaldehyde + CO2 (R04053, EC 4.1.1.82). Catalysed by phosphonopyruvate decarboxylase: BRLA_c034000.
  2-Aminoethylphosphonate => Phosphonoacetaldehyde. 2-Aminoethylphosphonate + Pyruvate <=> Phosphonoacetaldehyde + L-Alanine (R04152, EC 2.6.1.37). Catalysed by 2-aminoethylphosphonate-pyruvate transaminase: BRLA_c033990.
